Organism: Bos taurus

Inferred computationally, by protein orthology, from the curated human pathway; names of forms and residue numbers follow that pathway's proteins.

Steps:

Step 1: RNA Polymerase II Promoter Opening: First Transition
Inputs: ATP + pol II closed pre-initiation complex
Outputs: pol II open pre-initiation complex + Pi + ADP
Takes place in: nucleoplasm
Catalyst: TFIIH, 3'-5' DNA helicase activity (active unit: ERCC3) (EC 5.6.2.4)
Where:
  pol II closed pre-initiation complex = complex of pol II promoter:TFIID:TFIIA:TFIIB:Pol II:TFIIF complex, TFIIH, TFIIE
  pol II promoter:TFIID:TFIIA:TFIIB:Pol II:TFIIF complex = complex of pol II promoter:TFIID:TFIIA:TFIIB complex, RNA Polymerase II (unphosphorylated):TFIIF complex
  pol II promoter:TFIID:TFIIA:TFIIB complex = complex of pol II promoter:TFIID complex, GTF2B, TFIIA
  pol II promoter:TFIID complex = complex of DNA containing RNA Polymerase II promoter, TFIID
  TFIID = complex of TAF4, A0A3Q1MA78, TAF5, TAF8, TAF9, TAF3, TAF11, TAF1,TAF1L, TAF9B, TAF15, TAF12, TAF10, TAF7,TAF7L, TAF4B, TAF2, F1MKV5, TAF6
  TAF1,TAF1L = any of A0A3Q1LZX3(1-1893), A0A3Q1LZX3(1-1826)
  TAF7,TAF7L = any of TAF7L
  TFIIA = complex of GTF2A1(275-376), GTF2A1(1-274), GTF2A2
  RNA Polymerase II (unphosphorylated):TFIIF complex = complex of TFIIF, RNA Polymerase II holoenzyme complex (unphosphorylated)
  TFIIF = complex of GTF2F2, GTF2F1
  RNA Polymerase II holoenzyme complex (unphosphorylated) = complex of POLR2K, POLR2I, POLR2E, POLR2B, POLR2G, POLR2D, POLR2F, POLR2A, POLR2C, POLR2L, POLR2J, POLR2H
  TFIIH = complex of ERCC2, GTF2H4, CAK, GTF2H5, GTF2H3, GTF2H2, ERCC3, GTF2H1
  CAK = complex of CCNH, MNAT1, CDK7
  TFIIE = complex of GTF2E1, GTF2E2
  pol II open pre-initiation complex = complex of TFIIH, TFIIE, GTF2B, TFIID, RNA Polymerase II (unphosphorylated):TFIIF complex, TFIIA, Open DNA -10 to +2 containing RNA Polymerase II promoter
Evidence (PubMed): 8156590, 10723029, 9405375, 10024882, 1310361, 7151173, 8490964, 8946909
Follows, from another pathway: Formation of the closed pre-initiation complex
Leads on, in another pathway, to: Fall Back to Closed Pre-initiation Complex; NTP Binds Active Site of RNA Polymerase II

Members (sub-pathways included) (46): A0A3Q1LZX3, A0A3Q1MA78, CCNH, CDK7, ERCC2, ERCC3, F1MKV5, GTF2A1, GTF2A2, GTF2B, GTF2E1, GTF2E2, GTF2F1, GTF2F2, GTF2H1, GTF2H2, GTF2H3, GTF2H4, GTF2H5, MNAT1, POLR2A, POLR2B, POLR2C, POLR2D, POLR2E, POLR2F, POLR2G, POLR2H, POLR2I, POLR2J, POLR2K, POLR2L, TAF10, TAF11, TAF12, TAF15, TAF2, TAF3, TAF4, TAF4B, TAF5, TAF6, TAF7L, TAF8, TAF9, TAF9B

Pathway: RNA Polymerase II Transcription Initiation And Promoter Clearance
Reactome R-BTA-76042

Parent pathway: RNA Polymerase II Transcription
Child pathways:
- RNA Polymerase II Transcription Initiation
- RNA Polymerase II Promoter Escape

Evidence (PubMed): 22982364